Pathway: Butanoate metabolism - Streptomyces clavuligerus
KEGG pathway sclf00650
Organism: Streptomyces clavuligerus (Prokaryotes > Bacteria > Actinomycetota > Streptomyces)
The steps and any description are KEGG's general ones. This genome's genes are matched to them by orthology.
Class: Metabolism > Carbohydrate metabolism

[GABA (gamma-Aminobutyrate) shunt (module M00027, complete in this genome)]
(1) L-Glutamate => 4-Aminobutanoate. L-Glutamate <=> 4-Aminobutanoate + CO2 (R00261, EC 4.1.1.15). Catalysed by glutamate decarboxylase: BB341_16310.
(2) 4-Aminobutanoate <=> Succinate semialdehyde. 4-Aminobutanoate + 2-Oxoglutarate <=> Succinate semialdehyde + L-Glutamate (R01648, EC 2.6.1.19). Catalysed by 4-aminobutyrate aminotransferase: BB341_03775; 4-aminobutyrate aminotransferase / (S)-3-amino-2-methylpropionate transaminase / 5-aminovalerate transaminase: BB341_05990.
(3) Succinate semialdehyde => Succinate. Succinate semialdehyde + NAD+ + H2O <=> Succinate + NADH + H+ (R00713, EC 1.2.1.16). Catalysed by succinate-semialdehyde dehydrogenase / glutarate-semialdehyde dehydrogenase: gabD2 (BB341_10140), BB341_29100, BB341_26570. Alternatively: Succinate semialdehyde + NADP+ + H2O <=> Succinate + NADPH + H+ (R00714, EC 1.2.1.16, 1.2.1.79). Catalysed by succinate-semialdehyde dehydrogenase / glutarate-semialdehyde dehydrogenase: gabD2, BB341_29100, BB341_26570.

[Ketone body biosynthesis, acetyl-CoA => acetoacetate/3-hydroxybutyrate/acetone (module M00088, partly present)]
(1) Acetyl-CoA <=> Acetoacetyl-CoA. 2 Acetyl-CoA <=> CoA + Acetoacetyl-CoA (R00238, EC 2.3.1.9). Catalysed by acetyl-CoA C-acetyltransferase: BB341_20400, BB341_07290, BB341_02945, BB341_17360, BB341_21965, BB341_26955.
(2) Acetoacetyl-CoA + Acetyl-CoA => (S)-3-Hydroxy-3-methylglutaryl-CoA. Reaction R01978. No gene is listed for this step.
(3) (S)-3-Hydroxy-3-methylglutaryl-CoA => Acetoacetate + Acetyl-CoA. (S)-3-Hydroxy-3-methylglutaryl-CoA <=> Acetyl-CoA + Acetoacetate (R01360, EC 4.1.3.4). Catalysed by hydroxymethylglutaryl-CoA lyase: BB341_18615.
(4) Acetoacetate <=> (R)-3-Hydroxybutanoate. (R)-3-Hydroxybutanoate + NAD+ <=> Acetoacetate + NADH + H+ (R01361, EC 1.1.1.30). Catalysed by 3-hydroxybutyrate dehydrogenase: BB341_00885.
(5) From the product of step 3: Acetoacetate => Acetone. Reaction R01366. No gene is listed for this step.

[Further reactions]
  Acetoacetate => Acetoacetyl-CoA. ATP + Acetoacetate + CoA <=> AMP + Diphosphate + Acetoacetyl-CoA (R01357, EC 6.2.1.16). Catalysed by acetoacetyl-CoA synthetase: BB341_24775.
  Succinate <=> Fumarate. Quinone + Succinate <=> Hydroquinone + Fumarate (R02164, EC 1.3.5.1). Catalysed by succinate dehydrogenase flavoprotein subunit: BB341_09845, BB341_08885; succinate dehydrogenase iron-sulfur subunit: BB341_09850, BB341_01735, BB341_08890; succinate dehydrogenase cytochrome b subunit: BB341_09835, BB341_01745; succinate dehydrogenase membrane anchor subunit: BB341_09840.
  Pyruvate => (S)-2-Acetolactate. (S)-2-Acetolactate + CO2 <=> 2 Pyruvate (R00226, EC 2.2.1.6). Catalysed by acetolactate synthase I/II/III large subunit: BB341_18670, BB341_06710; acetolactate synthase I/III small subunit: BB341_06705.
  (R)-Acetoin <=> (R,R)-Butane-2,3-diol. (R,R)-Butane-2,3-diol + NAD+ <=> (R)-Acetoin + NADH + H+ (R02946, EC 1.1.1.4). Catalysed by meso-butanediol dehydrogenase / (S,S)-butanediol dehydrogenase / diacetyl reductase: BB341_04135.
  Diacetyl => (R)-Acetoin. (R)-Acetoin + NAD+ <=> Diacetyl + NADH + H+ (R02855, EC 1.1.1.303). Catalysed by meso-butanediol dehydrogenase / (S,S)-butanediol dehydrogenase / diacetyl reductase: BB341_04135.
  Diacetyl => (S)-Acetoin. Diacetyl + NADH + H+ <=> (S)-Acetoin + NAD+ (R09078, EC 1.1.1.304). Catalysed by meso-butanediol dehydrogenase / (S,S)-butanediol dehydrogenase / diacetyl reductase: BB341_04135.
  (S)-Acetoin <=> (S,S)-Butane-2,3-diol. (S,S)-Butane-2,3-diol + NAD+ <=> (S)-Acetoin + NADH + H+ (R03707, EC 1.1.1.76). Catalysed by meso-butanediol dehydrogenase / (S,S)-butanediol dehydrogenase / diacetyl reductase: BB341_04135.
  Pyruvate => Acetyl-CoA. 2 Reduced ferredoxin + Acetyl-CoA + CO2 + 2 H+ <=> 2 Oxidized ferredoxin + Pyruvate + CoA (R01196, EC 1.2.7.11). Catalysed by 2-oxoglutarate/2-oxoacid ferredoxin oxidoreductase subunit alpha: BB341_10725, BB341_25540; 2-oxoglutarate/2-oxoacid ferredoxin oxidoreductase subunit beta: BB341_10730.
  Crotonoyl-CoA <=> (S)-3-Hydroxybutanoyl-CoA. (S)-3-Hydroxybutanoyl-CoA <=> Crotonoyl-CoA + H2O (R03026, EC 4.2.1.17). Catalysed by enoyl-CoA hydratase: BB341_28845, BB341_07025; 3-hydroxyacyl-CoA dehydrogenase / enoyl-CoA hydratase / 3-hydroxybutyryl-CoA epimerase: BB341_02940.
  (S)-3-Hydroxybutanoyl-CoA <=> Acetoacetyl-CoA. (S)-3-Hydroxybutanoyl-CoA + NAD+ <=> Acetoacetyl-CoA + NADH + H+ (R01975, EC 1.1.1.35). Catalysed by 3-hydroxyacyl-CoA dehydrogenase / enoyl-CoA hydratase / 3-hydroxybutyryl-CoA epimerase: BB341_02940.
  (S)-3-Hydroxybutanoyl-CoA <=> Acetoacetyl-CoA. (S)-3-Hydroxybutanoyl-CoA + NADP+ <=> Acetoacetyl-CoA + NADPH + H+ (R01976, EC 1.1.1.157). Catalysed by 3-hydroxybutyryl-CoA dehydrogenase: BB341_13705, BB341_23880, BB341_28815, BB341_07360, BB341_03660.
  (S)-3-Hydroxybutanoyl-CoA <=> (R)-3-Hydroxybutanoyl-CoA (R03276, EC 5.1.2.3). Catalysed by 3-hydroxyacyl-CoA dehydrogenase / enoyl-CoA hydratase / 3-hydroxybutyryl-CoA epimerase: BB341_02940.
  Crotonoyl-CoA => Butanoyl-CoA. Butanoyl-CoA + NADP+ <=> Crotonoyl-CoA + NADPH + H+ (R09738, EC 1.3.1.86). Catalysed by crotonyl-CoA reductase: BB341_03675.
  meso-2,3-Butanediol <=> (R)-Acetoin. meso-2,3-Butanediol + NAD+ <=> (R)-Acetoin + NADH + H+ (R10505, EC 1.1.1.-). Catalysed by meso-butanediol dehydrogenase / (S,S)-butanediol dehydrogenase / diacetyl reductase: BB341_04135.

[Compounds on the reference map, across all species]
Pyruvate; Acetyl-CoA; L-Glutamate; 2-Oxoglutarate; Succinate; Succinyl-CoA; Fumarate; Methanol; Butanoyl-CoA; Acetoacetate; Acetone; Succinate semialdehyde; Butanoic acid; Acetoacetyl-CoA; 4-Aminobutanoate; (S)-3-Hydroxy-3-methylglutaryl-CoA; (R)-Malate; Diacetyl; (R)-Acetoin; Crotonoyl-CoA; 4-Hydroxybutanoic acid; (R)-3-Hydroxybutanoate; (S)-3-Hydroxybutanoyl-CoA; Maleic acid; Butanal; (S)-Acetoin; Propan-2-ol; Vinylacetyl-CoA; Glutaconyl-1-CoA; Butanoylphosphate; 2-Hydroxyglutarate; (R,R)-Butane-2,3-diol; (S,S)-Butane-2,3-diol; 2-Hydroxyglutaryl-CoA; (R)-3-Hydroxybutanoyl-CoA; (R)-3-((R)-3-Hydroxybutanoyloxy)butanoate; (S)-2-Acetolactate; 1-Butanol; Poly-beta-hydroxybutyrate; 3-Butynoate; 3-Butyn-1-al; 3-Butyn-1-ol; 4-Hydroxybutyryl-CoA; Methyl acetate; meso-2,3-Butanediol; Propane; Butane

[Modules complete in this genome]
  GABA (gamma-Aminobutyrate) shunt (M00027)

[Related pathways]
  Glycolysis / Gluconeogenesis; Citrate cycle (TCA cycle); Alanine, aspartate and glutamate metabolism; Arginine and proline metabolism; Pyruvate metabolism; Vitamin B6 metabolism
